# Rrbp1
Organism: Mus musculus (translated from human by orthology)
Evidence: text mining, prediction, high-throughput screens or automatic expansion of pathway diagrams; not curated as such by hand
Identifier: Q99PL5
Protein name: Ribosome-binding protein 1

Text-mined or predicted regulation:
Phosphorylation at Ser818 by Cdk2 [KEA; PMID 17570479]; Gsk3b [KEA; PMID 17570479]; Mapk14 [KEA; PMID 17570479]